Organism: Lentibacillus amyloliquefaciens. Proteins placed by automatic annotation (unreviewed entries).

Member: thymidylate synthase (EC 2.1.1.45). Genes: thyA (AOX59_04445, A0A0U4FH03)
  dUMP + (6R)-5,10-methylene-5,6,7,8-tetrahydrofolate = 7,8-dihydrofolate + dTMP [RHEA:12104]

Pathway: dTTP biosynthesis (pyrimidine metabolism) in Lentibacillus amyloliquefaciens.
